MapMan bin: Cell wall organisation > cellulose > cellulose synthase complex (CSC) > secondary cell wall CSC
Species: Aegilops tauschii
Database: MapMan bin assignment (PLAZA 5.0)
Identifier: 21.1.1.5
Parent bin: Cell wall organisation > cellulose > cellulose synthase complex (CSC)
Child terms with annotated genes: Cell wall organisation > cellulose > cellulose synthase complex (CSC) > secondary cell wall CSC > regulatory protein (TED) (1)

Cell wall organisation > cellulose > cellulose synthase complex (CSC) > secondary cell wall CSC > regulatory protein (TED) (1):
AET7Gv20804700
